# Sphingolipid metabolism - Sceloporus undulatus (fence lizard)
KEGG pathway sund00600
Organism: Sceloporus undulatus (fence lizard) (Eukaryotes > Animals > Reptiles > Squamata)
Projected from a reference pathway through KEGG orthologs, so not all of it need apply to this organism.
Class: Metabolism > Lipid metabolism

## Sphingosine biosynthesis (module M00099, complete in this genome)
Step 1: Palmitoyl-CoA => 3-Dehydrosphinganine. Palmitoyl-CoA + L-Serine <=> 3-Dehydrosphinganine + CoA + CO2 (R01281, EC 2.3.1.50). Catalysed by serine palmitoyltransferase: SPTLC1 (121922240), SPTLC3 (121925697), SPTLC2 (121932465).
Step 2: 3-Dehydrosphinganine => Sphinganine. Sphinganine + NADP+ <=> 3-Dehydrosphinganine + NADPH + H+ (R02978, EC 1.1.1.102). Catalysed by 3-dehydrosphinganine reductase: KDSR (121927781).
Step 3: Sphinganine => Dihydroceramide. Acyl-CoA + Sphinganine <=> CoA + Dihydroceramide (R06517, EC 2.3.1.291, 2.3.1.297, 2.3.1.298). Catalysed by sphingoid base N-palmitoyltransferase: CERS6 (121919678), CERS5 (121922289); very-long-chain ceramide synthase: CERS2 (121916252), CERS4 (121936384); very-long-chain ceramide synthase / ultra-long-chain ceramide synthase: CERS3 (121934958).
Step 4: Dihydroceramide => N-Acylsphingosine. Dihydroceramide + 2 Ferrocytochrome b5 + Oxygen + 2 H+ <=> N-Acylsphingosine + 2 Ferricytochrome b5 + 2 H2O (R06519, EC 1.14.19.17). Catalysed by sphingolipid 4-desaturase/C4-monooxygenase: 121915806, DEGS1 (121919321), DEGS2 (121921479).
Step 5: N-Acylsphingosine => Sphingosine. N-Acylsphingosine + H2O <=> Fatty acid + Sphingosine (R01494, EC 3.5.1.23). Catalysed by alkaline ceramidase: ACER2 (121923697), ACER1 (121937384); acid ceramidase: ASAH1 (121931689); neutral ceramidase: ASAH2 (121925332).

## Lactosylceramide biosynthesis (module M00066, complete in this genome)
Step 1: N-Acylsphingosine => Glucosylceramide. UDP-glucose + N-Acylsphingosine <=> UDP + Glucosylceramide (R01497, EC 2.4.1.80). Catalysed by ceramide glucosyltransferase: UGCG (121922496).
Step 2: Glucosylceramide => Lactosylceramide. Glucosylceramide + UDP-alpha-D-galactose <=> Lactosylceramide + UDP (R03354, EC 2.4.1.274). Catalysed by beta-1,4-galactosyltransferase 6: B4GALT6 (121930151); beta-1,4-galactosyltransferase 5: B4GALT5 (121928249).

## Sphingosine degradation (module M00100, complete in this genome)
Step 1: Sphingosine => Sphingosine 1-phosphate. Sphingosine + ATP <=> Sphingosine 1-phosphate + ADP (R01926, EC 2.7.1.91). Catalysed by sphingosine kinase: SPHK1 (121921036), SPHK2 (121933175).
Step 2: Sphingosine 1-phosphate => Ethanolamine phosphate. Sphingosine 1-phosphate <=> Ethanolamine phosphate + Hexadecenal (R06516, EC 4.1.2.27). Catalysed by sphinganine-1-phosphate aldolase: SGPL1 (121927369).

## Sulfoglycolipids biosynthesis, ceramide/1-alkyl-2-acylglycerol => sulfatide/seminolipid (module M00067, complete in this genome)
Step 1: N-Acylsphingosine => Galactosylceramide. UDP-alpha-D-galactose + N-Acylsphingosine <=> UDP + Galactosylceramide (R01500, EC 2.4.1.47). Catalysed by ceramide galactosyltransferase: UGT8 (121930338).
Step 2: Galactosylceramide => Sulfatide. 3'-Phosphoadenylyl sulfate + Galactosylceramide <=> Adenosine 3',5'-bisphosphate + Sulfatide (R04017, EC 2.8.2.11). Catalysed by galactosylceramide sulfotransferase: GAL3ST1 (121916619), 121922837.
Step 3: New starting compound: 1-Alkyl-2-acylglycerol => Galactosyl-1-alkyl-2-acylglycerol. 1-Alkyl-2-acylglycerol + UDP-alpha-D-galactose <=> Galactosyl-1-alkyl-2-acylglycerol + UDP (R10804, EC 2.4.1.47). Catalysed by ceramide galactosyltransferase: UGT8.
Step 4: Galactosyl-1-alkyl-2-acylglycerol => Seminolipid. 3'-Phosphoadenylyl sulfate + Galactosyl-1-alkyl-2-acylglycerol <=> Adenosine 3',5'-bisphosphate + Seminolipid (R10805, EC 2.8.2.11). Catalysed by galactosylceramide sulfotransferase: GAL3ST1, 121922837.

## Further reactions
- Dihydroceramide => Sphinganine. Dihydroceramide + H2O <=> Fatty acid + Sphinganine (R06518, EC 3.5.1.23). Catalysed by dihydroceramidase: ACER3 (121925757); acid ceramidase: ASAH1; neutral ceramidase: ASAH2.
- Sphinganine => Sphinganine 1-phosphate. ATP + Sphinganine <=> ADP + Sphinganine 1-phosphate (R02976, EC 2.7.1.91). Catalysed by sphingosine kinase: SPHK1, SPHK2.
- Sphinganine 1-phosphate => Ethanolamine phosphate. Sphinganine 1-phosphate <=> Ethanolamine phosphate + Hexadecanal (R02464, EC 4.1.2.27). Catalysed by sphinganine-1-phosphate aldolase: SGPL1.
- Sphinganine 1-phosphate => Sphinganine. Sphinganine 1-phosphate + H2O <=> Sphinganine + Orthophosphate (R06520, EC 3.1.3.4). Catalysed by phospholipid phosphatase: 121922711, PLPP1 (121923409), PLPP3 (121927778), PLPP2 (121937377); sphingosine-1-phosphate phosphatase 1: SGPP1 (121914804); sphingosine-1-phosphate phosphotase 2: SGPP2 (121925195).
- Phytoceramide => Phytosphingosine. Phytoceramide + H2O <=> Fatty acid + Phytosphingosine (R06528, EC 3.5.1.23). Catalysed by acid ceramidase: ASAH1; neutral ceramidase: ASAH2.
- N-Acylsphingosine => Ceramide 1-phosphate. ATP + N-Acylsphingosine <=> ADP + Ceramide 1-phosphate (R01495, EC 2.7.1.138). Catalysed by ceramide kinase: 121922697, CERK (121931289).
- Ceramide 1-phosphate => N-Acylsphingosine. Ceramide 1-phosphate + H2O <=> N-Acylsphingosine + Orthophosphate (R06522, EC 3.1.3.4). Catalysed by phospholipid phosphatase: 121922711, PLPP1, PLPP3, PLPP2; sphingosine-1-phosphate phosphatase 1: SGPP1; sphingosine-1-phosphate phosphotase 2: SGPP2.
- Galactosylceramide => N-Acylsphingosine. Galactosylceramide + H2O <=> D-Galactose + N-Acylsphingosine (R03617, EC 3.2.1.46). Catalysed by galactosylceramidase: GALC (121916267).
- Sphingomyelin => N-Acylsphingosine. Sphingomyelin + H2O <=> N-Acylsphingosine + Choline phosphate (R02541, EC 3.1.4.12). Catalysed by sphingomyelin phosphodiesterase: SMPD1 (121925067); sphingomyelin phosphodiesterase 2: SMPD2 (121928894); sphingomyelin phosphodiesterase 3: SMPD3 (121914893), 121929858; sphingomyelin phosphodiesterase 4: 121924334; ectonucleotide pyrophosphatase/phosphodiesterase family member 7: 121914454, ENPP7 (121923607).
- N-Acylsphingosine <=> Sphingomyelin. N-Acylsphingosine + Phosphatidylcholine <=> Sphingomyelin + 1,2-Diacyl-sn-glycerol (R08969, EC 2.7.8.27). Catalysed by sphingomyelin synthase / ceramide phosphoethanolamine synthase / phosphatidylethanolamine phospholipase C: SGMS1 (121926315), SGMS2 (121931623).
- N-Acylsphingosine => Ceramide phosphoethanolamine. Phosphatidylethanolamine + N-Acylsphingosine <=> Ceramide phosphoethanolamine + 1,2-Diacyl-sn-glycerol (R13541, EC 2.7.8.48). Catalysed by sphingomyelin synthase / ceramide phosphoethanolamine synthase / phosphatidylethanolamine phospholipase C: SGMS1, SGMS2; ceramide phosphoethanolamine synthase / phosphatidylethanolamine phospholipase C: SAMD8 (121926244).
- Digalactosylceramide => Galactosylceramide. Digalactosylceramide + H2O <=> Galactosylceramide + D-Galactose (R04019, EC 3.2.1.22). Catalysed by alpha-galactosidase: GLA (121936744).
- Sulfatide => Galactosylceramide. Sulfatide + H2O <=> Galactosylceramide + Sulfate (R04856, EC 3.1.6.8). Catalysed by arylsulfatase A: ARSA (121932191).
- Digalactosylceramide => Digalactosylceramide sulfate. 3'-Phosphoadenylyl sulfate + Digalactosylceramide <=> Adenosine 3',5'-bisphosphate + Digalactosylceramide sulfate (R05105, EC 2.8.2.11). Catalysed by galactosylceramide sulfotransferase: GAL3ST1, 121922837.
- Sphingosine => N-Acylsphingosine. Acyl-CoA + Sphingosine <=> CoA + N-Acylsphingosine (R01496, EC 2.3.1.291, 2.3.1.297, 2.3.1.298). Catalysed by sphingoid base N-palmitoyltransferase: CERS6, CERS5; very-long-chain ceramide synthase: CERS2, CERS4; very-long-chain ceramide synthase / ultra-long-chain ceramide synthase: CERS3.
- Sphingosine => Psychosine. UDP-alpha-D-galactose + Sphingosine <=> UDP + Psychosine (R01928, EC 2.4.1.47). Catalysed by ceramide galactosyltransferase: UGT8.
- Psychosine => Sphingosine. Psychosine + H2O <=> D-Galactose + Sphingosine (R13179, EC 3.2.1.46). Catalysed by galactosylceramidase: GALC.
- Glucosylceramide => N-Acylsphingosine. Glucosylceramide + H2O <=> D-Glucose + N-Acylsphingosine (R01498, EC 3.2.1.45). Catalysed by glucosylceramidase: 121916116, 121916182, 121916183; non-lysosomal glucosylceramidase: 121920722.
- Lactosylceramide => Glucosylceramide. Lactosylceramide + H2O <=> Glucosylceramide + D-Galactose (R03355, EC 3.2.1.23). Catalysed by beta-galactosidase: GLB1 (121934573).
- Lactosylceramide => Lactosylceramide sulfate. 3'-Phosphoadenylyl sulfate + Lactosylceramide <=> Adenosine 3',5'-bisphosphate + Lactosylceramide sulfate (R12960, EC 2.8.2.11). Catalysed by galactosylceramide sulfotransferase: GAL3ST1, 121922837.
- Lactosylceramide sulfate => Lactosylceramide. Lactosylceramide sulfate + H2O <=> Lactosylceramide + Sulfate (R12961, EC 3.1.6.8). Catalysed by arylsulfatase A: ARSA.
- Lactosylceramide sulfate => Gangliotriaosylceramide-II3 sulfate. UDP-N-acetyl-D-galactosamine + Lactosylceramide sulfate <=> UDP + Gangliotriaosylceramide-II3 sulfate (R12962, EC 2.4.1.92). Catalysed by (N-Acetylneuraminyl)-galactosylglucosylceramide N-acetylgalactosaminyltransferase: B4GALNT1 (121921249).
- Gangliotriaosylceramide-II3 sulfate => Lactosylceramide sulfate. Gangliotriaosylceramide-II3 sulfate + H2O <=> Lactosylceramide sulfate + N-Acetyl-D-galactosamine (R12963, EC 3.2.1.52). Catalysed by hexosaminidase: HEXB (121921021), HEXA (121934799).
- Sphingosine 1-phosphate => Sphingosine. Sphingosine 1-phosphate + H2O <=> Sphingosine + Orthophosphate (R06521, EC 3.1.3.4). Catalysed by phospholipid phosphatase: 121922711, PLPP1, PLPP3, PLPP2; sphingosine-1-phosphate phosphatase 1: SGPP1; sphingosine-1-phosphate phosphotase 2: SGPP2.
- GM4 => Galactosylceramide. Galactosylceramide + N-Acetylneuraminate <=> GM4 + H2O (R04018, EC 3.2.1.18). Catalysed by sialidase-1: NEU1 (121922666); sialidase-2/3/4: 121926181, 121926362, NEU4 (121926456).
- Globoside => alpha-D-Galactosyl-(1->4)-beta-D-galactosyl-(1->4)-beta-D-glucosyl-(1<->1)-ceramide. alpha-D-Galactosyl-(1->4)-beta-D-galactosyl-(1->4)-beta-D-glucosyl-(1<->1)-ceramide + N-Acetyl-D-galactosamine <=> Globoside + H2O (R04184, EC 3.2.1.52). Catalysed by hexosaminidase: HEXB, HEXA.
- alpha-D-Galactosyl-(1->4)-beta-D-galactosyl-(1->4)-beta-D-glucosyl-(1<->1)-ceramide => Lactosylceramide. alpha-D-Galactosyl-(1->4)-beta-D-galactosyl-(1->4)-beta-D-glucosyl-(1<->1)-ceramide + H2O <=> D-Galactose + Lactosylceramide (R03618, EC 3.2.1.22). Catalysed by alpha-galactosidase: GLA.
- D-Galactosyl-N-acetyl-D-galactosaminyl-(N-acetylneuraminyl)-D-galactosyl-D-glucosylceramide => N-Acetyl-D-galactosaminyl-(N-acetylneuraminyl)-D-galactosyl-D-glucosylceramide. D-Galactosyl-N-acetyl-D-galactosaminyl-(N-acetylneuraminyl)-D-galactosyl-D-glucosylceramide + H2O <=> N-Acetyl-D-galactosaminyl-(N-acetylneuraminyl)-D-galactosyl-D-glucosylceramide + D-Galactose (R04633, EC 3.2.1.23). Catalysed by beta-galactosidase: GLB1.
- N-Acetyl-D-galactosaminyl-(N-acetylneuraminyl)-D-galactosyl-D-glucosylceramide => GM3. N-Acetyl-D-galactosaminyl-(N-acetylneuraminyl)-D-galactosyl-D-glucosylceramide + H2O <=> GM3 + N-Acetyl-D-galactosamine (R04586, EC 3.2.1.52). Catalysed by hexosaminidase: HEXB, HEXA.
- GM3 => Lactosylceramide. Lactosylceramide + N-Acetylneuraminate <=> GM3 + H2O (R03491, EC 3.2.1.18). Catalysed by sialidase-1: NEU1; sialidase-2/3/4: 121926181, 121926362, NEU4.
- GA1 => GA2. GA1 + H2O <=> GA2 + D-Galactose (R05112, EC 3.2.1.23). Catalysed by beta-galactosidase: GLB1.
- GA2 => Lactosylceramide. GA2 + H2O <=> Lactosylceramide + N-Acetyl-D-galactosamine (R03492, EC 3.2.1.52). Catalysed by hexosaminidase: HEXB, HEXA.
- D-Glucosylsphingosine => Sphingosine. D-Glucosylsphingosine + H2O <=> D-Glucose + Sphingosine (R13178, EC 3.2.1.45). Catalysed by glucosylceramidase: 121916116, 121916182, 121916183; non-lysosomal glucosylceramidase: 121920722.

## Other genes on the map
- 121926463: saposin [K12382]
- 121927268: saposin [K12382]
- GM2A (121923106): ganglioside GM2 activator [K12383]

## Modules complete in this genome
- Lactosylceramide biosynthesis (M00066)
- Sphingosine biosynthesis (M00099)
- Sphingosine degradation (M00100)
- Sulfoglycolipids biosynthesis, ceramide/1-alkyl-2-acylglycerol => sulfatide/seminolipid (M00067)
- Ceramide biosynthesis (M00094)
